A KEGG organism pathway
Organism: Babesia bigemina (Eukaryotes > Protists > Alveolates > Apicomplexans)
The steps and any description are KEGG's general ones. This genome's genes are matched to them by orthology.
Only part of this genome's gene assignments is listed here.

Reaction sequence 1
(1) D-Mannose => D-Mannose 6-phosphate. ATP + D-Mannose <=> ADP + D-Mannose 6-phosphate (R01326, EC 2.7.1.1). Catalysed by hexokinase: BBBOND_0300340.
(2) D-Mannose 6-phosphate <=> D-Mannose 1-phosphate (R01818, EC 5.4.2.8). Catalysed by phosphomannomutase: BBBOND_0107365.
(3) D-Mannose 1-phosphate <=> GDP-mannose. GTP + D-Mannose 1-phosphate <=> Diphosphate + GDP-mannose (R00885, EC 2.7.7.13). Catalysed by mannose-1-phosphate guanylyltransferase: BBBOND_0103440.

Reaction sequence 2 (genes listed for only part of it)
(1) D-Fructose 6-phosphate => D-Glucosamine 6-phosphate. L-Glutamine + D-Fructose 6-phosphate <=> L-Glutamate + D-Glucosamine 6-phosphate (R00768, EC 2.6.1.16). Catalysed by glutamine---fructose-6-phosphate transaminase (isomerizing): BBBOND_0403790.
(2) D-Glucosamine 6-phosphate => N-Acetyl-D-glucosamine 6-phosphate. Reaction R02058.
(3) N-Acetyl-D-glucosamine 6-phosphate <=> N-Acetyl-alpha-D-glucosamine 1-phosphate (R08193, EC 5.4.2.3). Catalysed by phosphoacetylglucosamine mutase: BBBOND_0403700.
(4) N-Acetyl-alpha-D-glucosamine 1-phosphate => UDP-N-acetyl-alpha-D-glucosamine. UTP + N-Acetyl-alpha-D-glucosamine 1-phosphate <=> Diphosphate + UDP-N-acetyl-alpha-D-glucosamine (R00416, EC 2.7.7.23). Catalysed by UDP-N-acetylglucosamine/UDP-N-acetylgalactosamine diphosphorylase: BBBOND_0207835.

Further reactions
  N-Acetyl-alpha-D-galactosamine 1-phosphate <=> UDP-N-acetyl-D-galactosamine. UTP + N-Acetyl-alpha-D-galactosamine 1-phosphate <=> Diphosphate + UDP-N-acetyl-D-galactosamine (R10183, EC 2.7.7.83). Catalysed by UDP-N-acetylglucosamine/UDP-N-acetylgalactosamine diphosphorylase: BBBOND_0207835.
  alpha-D-Glucose => alpha-D-Glucose 6-phosphate. ATP + alpha-D-Glucose <=> ADP + alpha-D-Glucose 6-phosphate (R01786, EC 2.7.1.1). Catalysed by hexokinase: BBBOND_0300340.
  D-Fructose 6-phosphate <=> D-Mannose 6-phosphate. D-Mannose 6-phosphate <=> D-Fructose 6-phosphate (R00772, EC 5.3.1.8). Catalysed by mannose-6-phosphate isomerase: BBBOND_0313400.
  D-Glucosamine => D-Glucosamine 6-phosphate. ATP + D-Glucosamine <=> ADP + D-Glucosamine 6-phosphate (R01961, EC 2.7.1.1). Catalysed by hexokinase: BBBOND_0300340.
  alpha-D-Glucose 6-phosphate <=> beta-D-Fructose 6-phosphate (R02740, EC 5.3.1.9). Catalysed by glucose-6-phosphate isomerase: BBBOND_0212090.
  alpha-D-Glucose 6-phosphate <=> D-Fructose 6-phosphate (R13199, EC 5.3.1.9). Catalysed by glucose-6-phosphate isomerase: BBBOND_0212090.
  D-Fructose => D-Fructose 6-phosphate. ATP + D-Fructose <=> ADP + D-Fructose 6-phosphate (R00760, EC 2.7.1.1). Catalysed by hexokinase: BBBOND_0300340.

This pathway is Amino sugar and nucleotide sugar metabolism - Babesia bigemina.
KEGG pathway bbig00520
Class: Metabolism > Glycan biosynthesis and metabolism

Modules complete in this genome
  GDP-Man biosynthesis, Man => GDP-Man (M01015)
  GDP-Man biosynthesis, Fru-6P => GDP-Man (M01000)
